Multi-process regulation > SnRK1-kinase regulatory system > SnRK1 protein kinase complex > regulatory subunit beta
Citrus clementina, MapMan bin assignment (PLAZA 5.0)

Identifier: 27.3.1.2
Parent bin: Multi-process regulation > SnRK1-kinase regulatory system > SnRK1 protein kinase complex

Genes assigned to this bin (4):
- LOC18035418 (SNF1-related protein kinase regulatory subunit beta-3)
- LOC18051158 (SNF1-related protein kinase regulatory subunit beta-2)
- LOC18051481 (SNF1-related protein kinase regulatory subunit beta-1)
- LOC18052199 (SNF1-related protein kinase regulatory subunit beta-2)
